A KEGG organism pathway
Organism: Aneurinibacillus soli (Prokaryotes > Bacteria > Bacilli > Aneurinibacillus)
The steps and any description are KEGG's general ones. This genome's genes are matched to them by orthology.

Reaction sequence 1
1. L-Serine => O-Acetyl-L-serine. L-Serine + Acetyl-CoA <=> O-Acetyl-L-serine + CoA (R00586, EC 2.3.1.30). Catalysed by serine O-acetyltransferase: cysE (CB4_00245).
2. O-Acetyl-L-serine + Hydrogen sulfide => L-Cysteine. O-Acetyl-L-serine + Hydrogen sulfide <=> L-Cysteine + Acetate (R00897, EC 2.5.1.47). Catalysed by cysteine synthase: cysK (CB4_00277).

Reaction sequence 2
1. Sulfate <=> Adenylyl sulfate. ATP + Sulfate <=> Diphosphate + Adenylyl sulfate (R00529, EC 2.7.7.4). Catalysed by sulfate adenylyltransferase: sat (CB4_03914).
2. Adenylyl sulfate => 3'-Phosphoadenylyl sulfate. ATP + Adenylyl sulfate <=> ADP + 3'-Phosphoadenylyl sulfate (R00509, EC 2.7.1.25). Catalysed by adenylylsulfate kinase: cysC (CB4_03913).
3. 3'-Phosphoadenylyl sulfate => Sulfite. Thioredoxin + 3'-Phosphoadenylyl sulfate <=> Thioredoxin disulfide + Sulfite + Adenosine 3',5'-bisphosphate (R02021, EC 1.8.4.8). Catalysed by phosphoadenosine phosphosulfate reductase: cysH (CB4_03915).
4. Sulfite <=> Hydrogen sulfide. Hydrogen sulfide + 3 NADP+ + 3 H2O <=> Sulfite + 3 NADPH + 3 H+ (R00858, EC 1.8.1.2). Catalysed by sulfite reductase (NADPH) flavoprotein alpha-component: cysJ (CB4_01929).

Further reactions
- 3'-Phosphoadenylyl sulfate => Adenylyl sulfate. 3'-Phosphoadenylyl sulfate + H2O <=> Adenylyl sulfate + Orthophosphate (R00508, EC 3.1.3.7). Catalysed by bifunctional oligoribonuclease and PAP phosphatase NrnA: nrnA_2 (CB4_01890).
- O-Succinyl-L-homoserine + Hydrogen sulfide => Succinate + L-Homocysteine. O-Succinyl-L-homoserine + Hydrogen sulfide <=> L-Homocysteine + Succinate (R01288, EC 2.5.1.48). Catalysed by cystathionine gamma-synthase: mccB_1 (CB4_00090).
- L-Homocysteine => Hydrogen sulfide. L-Homocysteine + H2O <=> Hydrogen sulfide + Ammonia + 2-Oxobutanoate (R01283, EC 4.4.1.2). Catalysed by cystathionine gamma-lyase / homocysteine desulfhydrase: mccB_2 (CB4_01041).
- Thiosulfate => Sulfite. Thiosulfate + Cyanide ion <=> Sulfite + Thiocyanate (R01931, EC 2.8.1.1). Catalysed by thiosulfate/3-mercaptopyruvate sulfurtransferase: sseA (CB4_03018).
- L-Homoserine => O-Succinyl-L-homoserine. Succinyl-CoA + L-Homoserine <=> CoA + O-Succinyl-L-homoserine (R01777, EC 2.3.1.46). Catalysed by homoserine O-acetyltransferase/O-succinyltransferase: metX (CB4_01109).

Other genes on the map
- cysA_2 (CB4_03698): Sulfate/thiosulfate import ATP-binding protein CysA [K02045; EC 7.3.2.3]

The pathway described above: Sulfur metabolism - Aneurinibacillus soli
KEGG pathway asoc00920
Class: Metabolism > Energy metabolism

Modules complete in this genome
- Cysteine biosynthesis, serine => cysteine (M00021)
